Organism: Arabidopsis thaliana
Source: MapMan bin assignment (PLAZA 5.0)

Exocyst complex recruiting factor (3):
AT1G21810 AT1G77580 AT3G05270

Regulatory protein (7):
- AT3G14170 (hypothetical protein (DUF936))
- AT1G08760 (GPI-anchored adhesin-like protein, putative (DUF936))
- AT4G13370 (serine/arginine repetitive matrix protein, putative (DUF936))
- AT1G23790 (dicer-like protein (DUF936))
- AT2G31920 (elongation factor 1-delta, putative (DUF936))
- AT1G70340 (dicer-like protein (DUF936))
- AT3G19610 (hypothetical protein (DUF936))

Regulatory protein (1):
- AT4G18570 (Tetratricopeptide repeat (TPR)-like superfamily protein)

MapMan bin: Cytoskeleton organisation > microtubular network > microtubule dynamics > cortical microtubule organisation
Identifier: 20.1.5.4
Parent bin: Cytoskeleton organisation > microtubular network > microtubule dynamics
Child terms with annotated genes: Cytoskeleton organisation > microtubular network > microtubule dynamics > cortical microtubule organisation > Exocyst complex recruiting factor (VETH) (3); Cytoskeleton organisation > microtubular network > microtubule dynamics > cortical microtubule organisation > regulatory protein (CORD) (7); Cytoskeleton organisation > microtubular network > microtubule dynamics > cortical microtubule organisation > regulatory protein (IPGA) (1)
